Pathway: Protein processing in endoplasmic reticulum - Halosimplex pelagicum
KEGG pathway hpel04141
Organism: Halosimplex pelagicum (Prokaryotes > Archaea > Methanobacteriota > Halosimplex)
The steps and any description are KEGG's general ones. This genome's genes are matched to them by orthology.
Class: Genetic Information Processing > Folding, sorting and degradation

The endoplasmic reticulum (ER) is a subcellular organelle where proteins are folded with the help of lumenal chaperones. Newly synthesized peptides enter the ER via the sec61 pore and are glycosylated. Correctly folded proteins are packaged into transport vesicles that shuttle them to the Golgi complex. Misfolded proteins are retained within the ER lumen in complex with molecular chaperones. Proteins that are terminally misfolded bind to BiP and are directed toward degradation through the proteasome in a process called ER-associated degradation (ERAD). Accumulation of misfolded proteins in the ER causes ER stress and activates a signaling pathway called the unfolded protein response (UPR). In certain severe situations, however, the protective mechanisms activated by the UPR are not sufficient to restore normal ER function and cells die by apoptosis.

## Genes
* HZS54_01000: protein translocase SEC61 complex subunit gamma [K07342]
* HZS54_06210: laminin G [K07151; EC 2.4.99.18]
* HZS54_16305: CDC48 family AAA ATPase [K13525]
* HZS54_21225: CDC48 family AAA ATPase [K13525]
* HZS54_04950: Hsp20/alpha crystallin family protein [K13993]
* HZS54_08795: Hsp20/alpha crystallin family protein [K13993]
* HZS54_13495: Hsp20/alpha crystallin family protein [K13993]
* HZS54_21820: Hsp20/alpha crystallin family protein [K13993]
* HZS54_24455: Hsp20/alpha crystallin family protein [K13993]
* HZS54_24960: Hsp20/alpha crystallin family protein [K13993]
* HZS54_23550: translation initiation factor IF-2 subunit alpha [K03237]
